Chorismate biosynthesis in Pseudomonas silesiensis

Class: Metabolic intermediate biosynthesis. Proteins placed by automatic annotation (unreviewed entries).

Sub-pathway: chorismate from D-erythrose 4-phosphate and phosphoenolpyruvate
Step 1 of 7: 3-deoxy-7-phosphoheptulonate synthase (EC 2.5.1.54). Genes: PMA3_07635 (A0A191YQ80), PMA3_12405 (A0A191YSR0)
  D-erythrose 4-phosphate + phosphoenolpyruvate + H2O = 7-phospho-2-dehydro-3-deoxy-D-arabino-heptonate + phosphate [RHEA:14717]
Step 2 of 7: 3-dehydroquinate synthase (EC 4.2.3.4). Genes: aroB (PMA3_01515, A0A191YM82)
  7-phospho-2-dehydro-3-deoxy-D-arabino-heptonate = 3-dehydroquinate + phosphate [RHEA:21968]
Step 3 of 7: 3-dehydroquinate dehydratase (EC 4.2.1.10). Genes: aroQ (PMA3_02570, A0A191YMI8), aroQ (PMA3_02965, A0A191YN13)
  3-dehydroquinate = 3-dehydroshikimate + H2O [RHEA:21096]
Step 4 of 7: shikimate dehydrogenase (NADP(+)) (EC 1.1.1.25). Genes: aroE (PMA3_02960, A0A191YN25), aroE (PMA3_30180, A0A191Z2P3)
  shikimate + NADP(+) = 3-dehydroshikimate + NADPH + H(+) [RHEA:17737]
Step 5 of 7: shikimate kinase (EC 2.7.1.71). Genes: aroK (PMA3_01510, A0A191YM99)
  shikimate + ATP = 3-phosphoshikimate + ADP + H(+) [RHEA:13121]
Step 6 of 7: 3-phosphoshikimate 1-carboxyvinyltransferase (EC 2.5.1.19). Genes: aroA (PMA3_20935, A0A191YX74)
  3-phosphoshikimate + phosphoenolpyruvate = 5-O-(1-carboxyvinyl)-3-phosphoshikimate + phosphate [RHEA:21256]
Step 7 of 7: chorismate synthase (EC 4.2.3.5). Genes: aroC (PMA3_07880, A0A191YQP3)
  5-O-(1-carboxyvinyl)-3-phosphoshikimate = chorismate + phosphate [RHEA:21020]
